Murein Biosynthesis in Psychrobacter alimentarius PAMC 27889
Subsystem of EMBL GEMs Psychrobacter alimentarius PAMC 27889, a genome-scale metabolic model of Psychrobacter alimentarius PAMC 27889. It holds 11 reactions and 7 genes.
The model file names no subsystems; reactions are grouped by the subsystem or pathway that their identifiers have in BiGG, VMH, KEGG or MetaCyc, so a group may be only a fragment of its pathway.

- H2O + Two linked disacharide pentapeptide and tripeptide murein units (uncrosslinked, middle of chain) -> D-Alanine + Two linked disacharide tetrapeptide and tripeptide murein units (uncrosslinked, middle of chain) in the periplasm. Murein D,D-carboxypeptidase (murein5p3p) (periplasm) (EC 3.4.16.4), encoded by A3K91_RS03825 [WP_062844074_1].
- 2 Undecaprenyl-diphospho-N-acetylmuramoyl-(N-acetylglucosamine)-L-ala-D-glu-meso-2,6-diaminopimeloyl-D-ala-D-ala [cytosol] -> 2 H+ [cytosol] + 2 Undecaprenyl diphosphate [cytosol] + Two linked disacharide pentapeptide murein units (uncrosslinked, middle of chain) [periplasm]. Murein polymerizing transglycosylase, encoded by mrcB [WP_062844169_1] or mtgA [WP_062845223_1] or A3K91_RS12140 [WP_062845502_1] or (mrcB [WP_062844169_1] and murJ [WP_062845362_1]) or (murJ [WP_062845362_1] and A3K91_RS12140 [WP_062845502_1]).
- Two linked disacharide pentapeptide murein units (uncrosslinked, middle of chain) -> D-Alanine + Two disacharide linked murein units, pentapeptide crosslinked tetrapeptide (A2pm->D-ala) (middle of chain) in the periplasm. Murein crosslinking transpeptidase 1A:(A2pm->D-ala) (periplasm), encoded by mrcB [WP_062844169_1] or mrdA [WP_062845077_1] or A3K91_RS12140 [WP_062845502_1] or A3K91_RS13155 [WP_062845675_1].
- H2O + Two disacharide linked murein units, pentapeptide crosslinked tetrapeptide (A2pm->D-ala) (middle of chain) -> D-Alanine + Two disacharide linked murein units, tetrapeptide corsslinked tetrapeptide (A2pm->D-ala) (middle of chain) in the periplasm. Murein D,D-carboxypeptidase (murein5px4p) (periplasm) (EC 3.4.16.4), encoded by A3K91_RS03825 [WP_062844074_1].
- Two linked disacharide pentapeptide murein units (uncrosslinked, middle of chain) -> D-Alanyl-D-alanine + Two disacharide linked murein units, pentapeptide corsslinked tripeptide (A2pm->A2pm) (middle of chain) in the periplasm. Murein crosslinking transpeptidase 1B:(A2pm->A2pm) (periplasm), encoded by mrcB [WP_062844169_1] or A3K91_RS12140 [WP_062845502_1].
- H2O + Two disacharide linked murein units, pentapeptide corsslinked tripeptide (A2pm->A2pm) (middle of chain) -> D-Alanyl-D-alanine + Two disacharide linked murein units, tripeptide crosslinked tripeptide (A2pm->A2pm) (middle of chain) in the periplasm. Murein L,D-carboxypeptidase (murein5px3p) (periplasm) (EC 3.4.17.13), no gene assigned.
- H2O + Two linked disacharide pentapeptide murein units (uncrosslinked, middle of chain) -> D-Alanine + Two linked disacharide pentapeptide and tetrapeptide murein units (uncrosslinked, middle of chain) in the periplasm. Murein D,D-carboxypeptidase (murein5p5p) (periplasm) (EC 3.4.16.4), encoded by A3K91_RS03825 [WP_062844074_1].
- H2O + Two linked disacharide pentapeptide and tetrapeptide murein units (uncrosslinked, middle of chain) -> D-Alanine + Two linked disacharide tetrapeptide murein units (uncrosslinked, middle of chain) in the periplasm. Murein D,D-carboxypeptidase (murein5p4p) (periplasm) (EC 3.4.16.4), encoded by A3K91_RS03825 [WP_062844074_1].
- Undecaprenyl-diphospho-N-acetylmuramoyl-(N-acetylglucosamine)-L-ala-D-glu-meso-2,6-diaminopimeloyl-D-ala-D-ala [cytosol] + Two linked disacharide pentapeptide murein units (uncrosslinked, middle of chain) [periplasm] -> H+ [cytosol] + Undecaprenyl diphosphate [cytosol] + Three linked disacharide pentapeptide murein units (uncrosslinked, middle of chain) [periplasm]. Murein polymerizing transglycosylase 2 (three linked units), encoded by mrcB [WP_062844169_1] or mtgA [WP_062845223_1] or A3K91_RS12140 [WP_062845502_1] or (mrcB [WP_062844169_1] and murJ [WP_062845362_1]) or (murJ [WP_062845362_1] and A3K91_RS12140 [WP_062845502_1]).
- Three linked disacharide pentapeptide murein units (uncrosslinked, middle of chain) -> 2 D-Alanine + Three disacharide linked murein units (pentapeptide crosslinked tetrapeptide (A2pm->D-ala) tetrapeptide corsslinked tetrapeptide (A2pm->D-ala)) (middle of chain) in the periplasm. Murein crosslinking transpeptidase 1A:(A2pm->D-ala) (periplasm), encoded by mrcB [WP_062844169_1] or mrdA [WP_062845077_1] or A3K91_RS12140 [WP_062845502_1] or A3K91_RS13155 [WP_062845675_1].
- H2O + Three disacharide linked murein units (pentapeptide crosslinked tetrapeptide (A2pm->D-ala) tetrapeptide corsslinked tetrapeptide (A2pm->D-ala)) (middle of chain) -> D-Alanine + Three disacharide linked murein units (tetrapeptide crosslinked tetrapeptide (A2pm->D-ala) & tetrapeptide corsslinked tetrapeptide (A2pm->D-ala)) (middle of chain) in the periplasm. Murein D,D-carboxypeptidase (murein5px4px4p) (periplasm) (EC 3.4.16.4), encoded by A3K91_RS03825 [WP_062844074_1].